Oxidative phosphorylation in Neobacillus thermocopriae

Class: Energy metabolism. Proteins placed by automatic annotation (unreviewed entries).

Member: cytochrome-c oxidase (EC 7.1.1.9). Genes: ctaD (G4Z05_01480, A0A6B3TKT1)
  4 Fe(II)-[cytochrome c] + O2 + 8 H(+)(in) = 4 Fe(III)-[cytochrome c] + 2 H2O + 4 H(+)(out) [RHEA:11436]
Member: cytochrome-c oxidase (EC 7.1.1.9). Genes: qoxB (G4Z05_15100, A0A6B3TX39)
  4 Fe(II)-[cytochrome c] + O2 + 8 H(+)(in) = 4 Fe(III)-[cytochrome c] + 2 H2O + 4 H(+)(out) [RHEA:11436]
  2 a quinol + O2 = 2 a quinone + 2 H2O [RHEA:55376]
